Organism: Spirodela polyrhiza
Source: MapMan bin assignment (PLAZA 5.0)

Genes assigned to this bin (1):
- Spipo7G0061200

MapMan bin: RNA processing > pre-mRNA splicing > U2-type-intron-specific major spliceosome > U2 small nuclear ribonucleoprotein particle (snRNP) > splicing factor 3B complex > component SF3B4
Identifier: 16.2.1.2.4.4
Parent bin: RNA processing > pre-mRNA splicing > U2-type-intron-specific major spliceosome > U2 small nuclear ribonucleoprotein particle (snRNP) > splicing factor 3B complex
